Organism: Rothia terrae. Proteins placed by automatic annotation (unreviewed entries).

Sub-pathway: pyridoxine 5'-phosphate from D-erythrose 4-phosphate
Step 3 of 5: phosphoserine transaminase (EC 2.6.1.52). Genes: serC (IDM49_02150, A0A7H2BEL6)
  O-phospho-L-serine + 2-oxoglutarate = 3-phosphooxypyruvate + L-glutamate [RHEA:14329]
  4-(phosphooxy)-L-threonine + 2-oxoglutarate = (R)-3-hydroxy-2-oxo-4-phosphooxybutanoate + L-glutamate [RHEA:16573]

Pathway: pyridoxine 5'-phosphate biosynthesis (cofactor biosynthesis) in Rothia terrae.
